Menaquinone biosynthesis in Deinococcus psychrotolerans

Class: Quinol/quinone metabolism. Proteins placed by automatic annotation (unreviewed entries).

Sub-pathway: menaquinol from 1,4-dihydroxy-2-naphthoate
Step 2 of 2: demethylmenaquinone methyltransferase (EC 2.1.1.163). Genes: ubiE (EHF33_05640, A0A3G8YA94)
  a 2-demethylmenaquinol + S-adenosyl-L-methionine = a menaquinol + S-adenosyl-L-homocysteine + H(+) [RHEA:42640]

Not placed at a step:
Member: futalosine hydrolase (EC 3.2.2.26). Genes: mqnB (EHF33_08980, A0A3G8YF27)
  futalosine + H2O = dehypoxanthine futalosine + hypoxanthine [RHEA:25904]
Member: aminodeoxyfutalosine synthase (EC 2.5.1.120). Genes: mqnE (EHF33_07725, A0A3G8YBA5)
  3-[(1-carboxyvinyl)-oxy]benzoate + S-adenosyl-L-methionine + H2O = 6-amino-6-deoxyfutalosine + hydrogencarbonate + L-methionine + H(+) [RHEA:33075]
Member: cyclic dehypoxanthinyl futalosine synthase (EC 1.21.98.1). Genes: mqnC (EHF33_13385, A0A3G8YHC7)
  dehypoxanthine futalosine + S-adenosyl-L-methionine = cyclic dehypoxanthinylfutalosinate + 5'-deoxyadenosine + L-methionine + H(+) [RHEA:33083]
Member: 5,8-dihydroxy-2-naphthoate synthase (EC 4.1.99.29). Genes: mqnD (EHF33_07305, A0A3G8YC54)
  cyclic dehypoxanthinylfutalosinate = 1,4-dihydroxy-6-naphthoate + dihydroxyacetone [RHEA:33087]
Member: chorismate dehydratase (EC 4.2.1.151). Genes: mqnA (EHF33_13390, A0A3G8YE41)
  chorismate = 3-[(1-carboxyvinyl)-oxy]benzoate + H2O [RHEA:40051]
Other members. Genes: menC (EHF33_04205, A0A3G8Y9L0), menC (EHF33_17665, A0A3G8YHG8)
